# Solute transport > carrier-mediated transport > phosphate transporter (PHT2)

Organism: Saccharum spontaneum
Source: MapMan bin assignment (PLAZA 5.0)

Genes assigned to this bin (1):
- Sspon.04G0009300-2D

Identifier: 24.2.17
Parent bin: Solute transport > carrier-mediated transport
